Carbapenem biosynthesis - Salinivibrio proteolyticus
KEGG pathway spro00332
Organism: Salinivibrio proteolyticus (Prokaryotes > Bacteria > other Gammaproteobacteria > Salinivibrio)
Genes are placed on KEGG's reference pathway by orthology. The organism may not use every step.
Class: Metabolism > Biosynthesis of other secondary metabolites

Carbapenems are broad-spectrum beta-lactam antibiotics, which are often considered as the antibiotics of last resort. A naturally occurring carbapenem, thienamycin, was first discovered in Streptomyces cattleya. This diagram shows how a simple carbapenem, carbapenem-3-carboxylate, is synthesized from malonyl-CoA and pyrroline-5-carboxylate. For structurally complex carbapenems, such as thienamycin, olivanic acid, epi-thienamycin and carbapenems of the OA-6129 group, uncertainty remains about the mechanism and timing for the inversion of the C-5 carbapenam bridgehead, the desaturation of the C-2/C-3 bond and the attachment of the C-2 and C-6 side chains.

Reactions
  L-Glutamate => L-Glutamyl 5-phosphate. ATP + L-Glutamate <=> ADP + L-Glutamyl 5-phosphate (R00239, EC 2.7.2.11). Catalysed by glutamate 5-kinase: proB (N7E60_03850).
  L-Glutamyl 5-phosphate => L-Glutamate 5-semialdehyde. L-Glutamate 5-semialdehyde + Orthophosphate + NADP+ <=> L-Glutamyl 5-phosphate + NADPH + H+ (R03313, EC 1.2.1.41). Catalysed by glutamate-5-semialdehyde dehydrogenase: N7E60_03855.
